Heme O biosynthesis in Sanguibacter antarcticus

Class: Porphyrin-containing compound metabolism. Proteins placed by automatic annotation (unreviewed entries).

Sub-pathway: heme O from protoheme
Step 1 of 1: heme o synthase (EC 2.5.1.141). Genes: ctaB (ATL42_1119, A0A2A9E3N5)
  heme b + (2E,6E)-farnesyl diphosphate + H2O = Fe(II)-heme o + diphosphate [RHEA:28070]
